Exopolysaccharide biosynthesis - Acidiphilium multivorum
KEGG pathway amv00543
Organism: Acidiphilium multivorum (Prokaryotes > Bacteria > Alphaproteobacteria > Acidiphilium)
The steps and any description are KEGG's general ones. This genome's genes are matched to them by orthology.
Only part of this genome's gene assignments is listed here.
Class: Metabolism > Glycan biosynthesis and metabolism

Genes
cysE (ACMV_18140): serine acetyltransferase [K00640; EC 2.3.1.30]
ACMV_31180: putative O-acyl transferase [K19294]
